Pyridoxine 5'-phosphate biosynthesis in Urocolius indicus

Class: Cofactor biosynthesis. Proteins placed by automatic annotation (unreviewed entries).

Sub-pathway: pyridoxine 5'-phosphate from D-erythrose 4-phosphate
Step 3 of 5: phosphoserine transaminase (EC 2.6.1.52). Genes: Psat1 (UROIND_R11633, A0A852KHS4)
  O-phospho-L-serine + 2-oxoglutarate = 3-phosphooxypyruvate + L-glutamate [RHEA:14329]
